Heme O biosynthesis in Vreelandella hamiltonii

Class: Porphyrin-containing compound metabolism. Proteins placed by automatic annotation (unreviewed entries).

Sub-pathway: heme O from protoheme
Step 1 of 1: heme o synthase (EC 2.5.1.141). Genes: cyoE1 (GCM10007157_13490, A0A8H9LWY5), cyoE (GCM10007157_34510, A0A8H9LXY0)
  heme b + (2E,6E)-farnesyl diphosphate + H2O = Fe(II)-heme o + diphosphate [RHEA:28070]
